Vesicle trafficking > post-Golgi trafficking > clathrin coated vesicle (CCV) machinery > AP-1 trans-Golgi network cargo adaptor complex > large subunit beta (AP1/2B)
Beta vulgaris, MapMan bin assignment (PLAZA 5.0)

Identifier: 22.3.1.2.2
Parent bin: Vesicle trafficking > post-Golgi trafficking > clathrin coated vesicle (CCV) machinery > AP-1 trans-Golgi network cargo adaptor complex

Genes assigned to this bin (1):
- EL10Ac5g12803
